MapMan bin: Chromatin organisation > nucleosome remodeling > ISWI chromatin remodeling complexes > ISWI-CRA complex > component FHA
Species: Chenopodium quinoa
Database: MapMan bin assignment (MapMan store resource 546)
Identifier: 12.4.2.3.3
Parent bin: Chromatin organisation > nucleosome remodeling > ISWI chromatin remodeling complexes > ISWI-CRA complex

Genes assigned to this bin (2):
- aur62001132-ra
- aur62016547-ra
